Organism: Canis lupus familiaris

Ligands in cell-cell communication lists:
1. CCN2: listed by ConnectomeDB2025; inferred from the human pair; PMID 39095854
2. CRIPTO: listed by ConnectomeDB2025; inferred from the human pair; PMID 28126904
3. GDF10: listed by ConnectomeDB2025; inferred from the human pair; PMID 21518866
4. GDF11: listed by ConnectomeDB2025; inferred from the human pair; PMID 16845371
5. GDF9: listed by ConnectomeDB2025; inferred from the human pair; PMID 14684852
6. MSTN (Growth/differentiation factor 8): listed by ConnectomeDB2025; inferred from the human pair; PMID 25641196
7. TGFB1 (Transforming growth factor beta-1 proprotein): listed by ConnectomeDB2025; inferred from the human pair; PMID 39095854, 40011426
8. TGFB3: listed by ConnectomeDB2025; inferred from the human pair; PMID 11850637
9. THBS1: listed by ConnectomeDB2025; inferred from the human pair; PMID 39304722

Receptor: TGFBR1